One subsystem of EMBL GEMs Streptococcus ratti FA 1 DSM 20564, a genome-scale metabolic model of Streptococcus ratti FA 1 DSM 20564: 21 reactions and 14 genes.
The model file names no subsystems; reactions are grouped by the subsystem or pathway that their identifiers have in BiGG, VMH, KEGG or MetaCyc, so a group may be only a fragment of its pathway.

- L-Cystathionine + H2O => L-Homocysteine + Ammonium + Pyruvate in the cytosol. Cystathionine b-lyase (EC 4.4.1.8), encoded by WP_003087206.1.
- S-Adenosyl-L-methionine + L-Homocysteine => S-Adenosyl-L-homocysteine + H+ + L-Methionine in the cytosol. Homocysteine S-methyltransferase (EC 2.1.1.10), encoded by WP_003088015.1 or WP_003088142.1.
- S-Adenosyl-L-homocysteine + H2O => Adenine + S-Ribosyl-L-homocysteine in the cytosol. S-adenosylhomocysteine nucleosidase (EC 3.2.2.9), encoded by WP_003087284.1.
- S-Ribosyl-L-homocysteine => 4,5-dihydroxy-2,3-pentanedione + L-Homocysteine in the cytosol. S-ribosylhomocysteine cleavage enzyme (EC 4.4.1.21), encoded by WP_003086424.1.
- 4,5-dihydroxy-2,3-pentanedione => (2R,4S)-2-methyl-2,4-dihydroxydihydrofuran-3-one in the cytosol. 4,5-dihydroxy-2,3-pentanedione cyclization (spontaneous), spontaneous (no gene).
- H2O + (2R,4S)-2-methyl-2,4-dihydroxydihydrofuran-3-one => (2R,4S)-2-methyl-2,3,3,4-tetrahydroxytetrahydrofuran in the cytosol. (2R,4S)-2-methyl-2,3,3,4-tetrahydroxytetrahydrofuran synthesis (spontaneous), spontaneous (no gene).
- L-Homocysteine + S-Methyl-L-methionine => H+ + 2 L-Methionine in the cytosol. Homocysteine Methyltransferase (EC 2.1.1.10), encoded by WP_003088142.1.
- ATP + H2O + L-Methionine => S-Adenosyl-L-methionine + Phosphate + Diphosphate in the cytosol. Methionine adenosyltransferase (EC 2.5.1.6), encoded by WP_003089039.1.
- S-Adenosyl-L-methionine + Cytosine <=> S-Adenosyl-L-homocysteine + H+ + 5-Methylcytosine in the cytosol. Cytosine 5 methyltransferase (EC 2.1.1.37), no gene assigned.
- H2O + L-Methionine => 2-Oxobutanoate + Ammonium + Methanethiol in the cytosol. Methionine g lyase (EC 4.4.1.11), no gene assigned.
- Hydrogen peroxide + L-Methionine => H2O + L-Methionine Sulfoxide in the cytosol. Methionine oxidation (spontaneous), spontaneous (no gene).
- L-Methionine Sulfoxide + Reduced thioredoxin => H2O + L-Methionine + Oxidized thioredoxin in the cytosol. L-methionine-S-oxide reductase (EC 1.8.4.14), encoded by WP_003087493.1 or (WP_003086653.1 and WP_003087495.1).
- Hydrogen peroxide + L-Methionine => H2O + L-methionine-R-sulfoxide in the cytosol. Methionine oxidation 2 (spontaneous), spontaneous (no gene).
- L-methionine-R-sulfoxide + Reduced thioredoxin => H2O + L-Methionine + Oxidized thioredoxin in the cytosol. L-methionine-R-sulfoxide reductase (EC 1.8.4.14), encoded by WP_003087493.1.
- 5-Methyltetrahydrofolate + L-Homocysteine => H+ + L-Methionine + 5,6,7,8-Tetrahydrofolate in the cytosol. Methionine synthase (EC 2.1.1.13), encoded by WP_003089965.1 or (WP_003088014.1 and WP_003088015.1).
- Acetyl-CoA + L-Homoserine <=> Coenzyme A + O Acetyl L homoserine in the cytosol. Homoserine O trans acetylase (EC 2.3.1.31), encoded by WP_003088507.1 or WP_003088807.1.
- Hydrogen sulfide + O Acetyl L homoserine => Acetate + H+ + L-Homocysteine in the cytosol. O acetylhomoserine  thiol  lyase (EC 2.5.1.49), encoded by WP_003088507.1.
- L-Homoserine + Succinyl-CoA => Coenzyme A + O-Succinyl-L-homoserine in the cytosol. Homoserine O-succinyltransferase (EC 2.3.1.46), encoded by WP_003088807.1.
- Hydrogen sulfide + O-Succinyl-L-homoserine => L-Homocysteine + Succinate in the cytosol. O succinylhomoserine lyase  H2S (EC 2.5.1.-, 2.5.1.48), encoded by WP_003087204.1.
- Hydrogen sulfide + O-Succinyl-L-homoserine => H+ + L-Homocysteine + Succinate in the cytosol. O-succinylhomoserine lyase (H2S) (EC 2.5.1.48), encoded by WP_003088507.1.
- H2O + O-Succinyl-L-homoserine => 2-Oxobutanoate + H+ + Ammonium + Succinate in the cytosol. O succinylhomoserine lyase  elimination   reversible (EC 4.2.99.9), encoded by WP_003087204.1.

Subsystem: Methionine Metabolism